# RNA processing > organelle machinery > RNA modification > rRNA methylation

Organism: Sorghum bicolor
Source: MapMan bin assignment (PLAZA 5.0)

RNA processing > organelle machinery > RNA modification > rRNA methylation > rRNA methyltransferase (CMAL) (1):
- LOC8057541 (ribosomal RNA small subunit methyltransferase H)

Identifier: 16.11.3.2
Parent bin: RNA processing > organelle machinery > RNA modification
Child terms with annotated genes: RNA processing > organelle machinery > RNA modification > rRNA methylation > rRNA methyltransferase (CMAL) (1)
